Chorismate biosynthesis in Talaromyces pinophilus

Class: Metabolic intermediate biosynthesis. Proteins placed by automatic annotation (unreviewed entries).

Sub-pathway: chorismate from D-erythrose 4-phosphate and phosphoenolpyruvate
Step 1 of 7: 3-deoxy-7-phosphoheptulonate synthase (EC 2.5.1.54). Genes: TCE0_033r09081 (A0A6V8HDA5)
  D-erythrose 4-phosphate + phosphoenolpyruvate + H2O = 7-phospho-2-dehydro-3-deoxy-D-arabino-heptonate + phosphate [RHEA:14717]
Step 6 of 7: 3-phosphoshikimate 1-carboxyvinyltransferase (EC 2.5.1.19); 3-dehydroquinate synthase (EC 4.2.3.4); 3-dehydroquinate dehydratase (EC 4.2.1.10); shikimate dehydrogenase (NADP(+)) (EC 1.1.1.25); shikimate kinase (EC 2.7.1.71). Genes: aroM (TCE0_044f17177, A0A478ECM8)
  3-phosphoshikimate + phosphoenolpyruvate = 5-O-(1-carboxyvinyl)-3-phosphoshikimate + phosphate [RHEA:21256]
  7-phospho-2-dehydro-3-deoxy-D-arabino-heptonate = 3-dehydroquinate + phosphate [RHEA:21968]
  3-dehydroquinate = 3-dehydroshikimate + H2O [RHEA:21096]
  shikimate + NADP(+) = 3-dehydroshikimate + NADPH + H(+) [RHEA:17737]
  shikimate + ATP = 3-phosphoshikimate + ADP + H(+) [RHEA:13121]

Not placed at a step:
Other members. Genes: TCE0_022f06958 (A0A6V8H8H2), TCE0_034r10149 (A0A6V8HCH9)
